Organism: Schistosoma margrebowiei. Proteins placed by automatic annotation (unreviewed entries).

Sub-pathway: selenocysteinyl-tRNA(Sec) from L-seryl-tRNA(Sec) (archaeal/eukaryal route)
Step 2 of 2: O-phospho-L-seryl-tRNA(Sec):L-selenocysteinyl-tRNA synthase (EC 2.9.1.2). Genes: SMRZ_LOCUS1445 (A0A183LCC0)
  O-phospho-L-seryl-tRNA(Sec) + selenophosphate + H2O = L-selenocysteinyl-tRNA(Sec) + 2 phosphate [RHEA:25041]

Pathway: selenocysteinyl-tRNA(Sec) biosynthesis (aminoacyl-trna biosynthesis) in Schistosoma margrebowiei.
